Organism: Desulfosarcina ovata subsp. ovata. Proteins placed by automatic annotation (unreviewed entries).

Sub-pathway: S-adenosylmethioninamine from S-adenosyl-L-methionine
Step 1 of 1: adenosylmethionine decarboxylase (EC 4.1.1.50). Genes: speH (DSCOOX_02880, A0A5K8A3W9)
  S-adenosyl-L-methionine + H(+) = S-adenosyl 3-(methylsulfanyl)propylamine + CO2 [RHEA:15981]

Pathway: S-adenosylmethioninamine biosynthesis (amine and polyamine biosynthesis) in Desulfosarcina ovata subsp. ovata.
